Entner-Doudoroff pathway in Aureimonas ureilytica

Class: Carbohydrate metabolism. Proteins placed by automatic annotation (unreviewed entries).

Member: phosphogluconate dehydratase (EC 4.2.1.12). Genes: edd (NS365_09625, A0A175RRC1)
  6-phospho-D-gluconate = 2-dehydro-3-deoxy-6-phospho-D-gluconate + H2O [RHEA:17277]
